Organism: Marchantia polymorpha
Source: MapMan bin assignment (MapMan store resource 538)

Genes assigned to this bin (3):
- mapoly0010s0095
- mapoly0029s0059
- mapoly0076s0098

MapMan bin: Amino acid metabolism > serine group amino acid biosynthesis > cysteine > serine O-acetyltransferase (SAT)
Identifier: 4.4.2.1
Parent bin: Amino acid metabolism > serine group amino acid biosynthesis > cysteine
